Glycogen biosynthesis in Vibrio ziniensis

Class: Glycan biosynthesis. Proteins placed by automatic annotation (unreviewed entries).

Member: glucose-1-phosphate adenylyltransferase (EC 2.7.7.27). Genes: glgC (G5S32_08895, A0A6G7CJ47), glgC (G5S32_19700, A0A6G7CPV4)
  alpha-D-glucose 1-phosphate + ATP + H(+) = ADP-alpha-D-glucose + diphosphate [RHEA:12120]
Member: starch synthase (EC 2.4.1.21). Genes: glgA (G5S32_08890, A0A6G7CJ79)
  [(1->4)-alpha-D-glucosyl](n) + ADP-alpha-D-glucose = [(1->4)-alpha-D-glucosyl](n+1) + ADP + H(+) [RHEA:18189]
Other members. Genes: glgB (G5S32_16835, A0A6G7CNM4)
